Organism: Ventosimonas gracilis. Proteins placed by automatic annotation (unreviewed entries).

Sub-pathway: ppGpp from GDP
Step 1 of 1: guanosine-3',5'-bis(diphosphate) 3'-diphosphatase (EC 3.1.7.2). Genes: AXE65_07225 (A0A139SIU1)
  guanosine 3',5'-bis(diphosphate) + H2O = GDP + diphosphate + H(+) [RHEA:14253]

Pathway: ppGpp biosynthesis (purine metabolism) in Ventosimonas gracilis.
